Organism: Rhodotorula taiwanensis. Proteins placed by automatic annotation (unreviewed entries).

Sub-pathway: UDP-alpha-D-glucuronate from UDP-alpha-D-glucose
Step 1 of 1: UDP-glucose 6-dehydrogenase (EC 1.1.1.22). Genes: BMF94_2057 (A0A2S5BDD9)
  UDP-alpha-D-glucose + 2 NAD(+) + H2O = UDP-alpha-D-glucuronate + 2 NADH + 3 H(+) [RHEA:23596]

Pathway: UDP-alpha-D-glucuronate biosynthesis (nucleotide-sugar biosynthesis) in Rhodotorula taiwanensis.
